Organism: Algibacter marinivivus. Proteins placed by automatic annotation (unreviewed entries).

Sub-pathway: D-glyceraldehyde 3-phosphate and beta-D-fructose 6-phosphate from D-ribose 5-phosphate and D-xylulose 5-phosphate (non-oxidative stage)
Step 2 of 3: transaldolase (EC 2.2.1.2). Genes: fsa (DIS18_02950, A0A2U2X6W2)
  D-sedoheptulose 7-phosphate + D-glyceraldehyde 3-phosphate = D-erythrose 4-phosphate + beta-D-fructose 6-phosphate [RHEA:17053]

Sub-pathway: D-ribulose 5-phosphate from D-glucose 6-phosphate (oxidative stage)
Step 3 of 3: phosphogluconate dehydrogenase (NADP(+)-dependent, decarboxylating) (EC 1.1.1.44). Genes: DIS18_12995 (A0A2U2X308)
  6-phospho-D-gluconate + NADP(+) = D-ribulose 5-phosphate + CO2 + NADPH [RHEA:10116]

Pathway: pentose phosphate pathway (carbohydrate degradation) in Algibacter marinivivus.
